# Protein modification > phosphorylation > CMGC protein kinase superfamily

Organism: Oryza sativa ssp. indica
Source: MapMan bin assignment (PLAZA 5.0)

Protein modification > phosphorylation > CMGC protein kinase superfamily > CDK protein kinase families (21):
- OsR498G0100356100.01
- OsR498G0100962700.01
- OsR498G0102507600.01
- OsR498G0102619200.01
- OsR498G0102734300.01
- OsR498G0202873300.01
- OsR498G0204120100.01
- OsR498G0204253300.01
- OsR498G0305096900.01
- OsR498G0305126900.01
- OsR498G0305945000.01
- OsR498G0408798300.01
- OsR498G0510773500.01
- OsR498G0612552700.01
- OsR498G0714693400.01
- OsR498G0714922100.01
- OsR498G0815061000.01
- OsR498G0816229000.01
- OsR498G0816453300.01
- OsR498G1019259600.01
- OsR498G1119688900.01

Protein modification > phosphorylation > CMGC protein kinase superfamily > protein kinase (CLK/LAMMER) (2):
- OsR498G0101443500.01
- OsR498G0102292600.01

Protein modification > phosphorylation > CMGC protein kinase superfamily > protein kinase (DYRK) (7):
OsR498G0102273300.01 OsR498G0204608000.01 OsR498G0306910800.01 OsR498G0306944200.01 OsR498G0409227400.01 OsR498G0511007800.01 OsR498G1222189600.01

Protein modification > phosphorylation > CMGC protein kinase superfamily > protein kinase (GSK) (9):
OsR498G0100374600.01 OsR498G0100559700.01 OsR498G0100728700.01 OsR498G0203300400.01 OsR498G0307348800.01 OsR498G0509679200.01 OsR498G0509991200.01 OsR498G0612721100.01 OsR498G1019060000.01

Protein modification > phosphorylation > CMGC protein kinase superfamily > protein kinase (SRPK) (3):
- OsR498G0307046900.01
- OsR498G0714275700.01
- OsR498G0917924800.01

Protein modification > phosphorylation > CMGC protein kinase superfamily > protein kinase (MAPK) (15):
OsR498G1119793700.01 OsR498G0611646000.01 OsR498G0202972400.01 OsR498G0101709700.01 OsR498G0101636800.01 OsR498G0815225900.01 OsR498G0101587800.01 OsR498G0509721500.01 OsR498G0613281300.01 OsR498G0511410500.01 OsR498G1019094300.01 OsR498G0511392300.01 OsR498G0511355000.01 OsR498G0613249300.01 OsR498G0305716200.01

Protein modification > phosphorylation > CMGC protein kinase superfamily > protein kinase (RCK) (3):
OsR498G0204600900.01, OsR498G0307365500.01, OsR498G0611512100.01

Protein modification > phosphorylation > CMGC protein kinase superfamily > protein kinase (STN) (2):
OsR498G0511289600.01 OsR498G0511051300.01

Protein modification > phosphorylation > CMGC protein kinase superfamily > CK-II protein kinase heterodimer (6):
OsR498G0305432000.01 OsR498G0307088600.01 OsR498G0307094500.01 OsR498G0713403200.01 OsR498G0714350500.01 OsR498G1019210100.01

Identifier: 18.4.3
Parent bin: Protein modification > phosphorylation
Child terms with annotated genes: Protein modification > phosphorylation > CMGC protein kinase superfamily > CDK protein kinase families (21); Protein modification > phosphorylation > CMGC protein kinase superfamily > protein kinase (CLK/LAMMER) (2); Protein modification > phosphorylation > CMGC protein kinase superfamily > protein kinase (DYRK) (7); Protein modification > phosphorylation > CMGC protein kinase superfamily > protein kinase (GSK) (9); Protein modification > phosphorylation > CMGC protein kinase superfamily > protein kinase (SRPK) (3); Protein modification > phosphorylation > CMGC protein kinase superfamily > protein kinase (MAPK) (15); Protein modification > phosphorylation > CMGC protein kinase superfamily > protein kinase (RCK) (3); Protein modification > phosphorylation > CMGC protein kinase superfamily > protein kinase (STN) (2); Protein modification > phosphorylation > CMGC protein kinase superfamily > CK-II protein kinase heterodimer (6)
